Organism: Salvia bowleyana
Source: MapMan bin assignment (PLAZA 5.0)

Genes assigned to this bin (5):
SalBow6G4089, SalBow1G6550, SalBow7G2721, SalBow6G0067, SalBow8G5525

MapMan bin: Protein biosynthesis > ribosome biogenesis > large ribosomal subunit (LSU) > LSU processome > pre-60S ribosomal subunit nuclear export > NOC export complexes > component NOC3
Identifier: 17.1.2.2.2.1.3
Parent bin: Protein biosynthesis > ribosome biogenesis > large ribosomal subunit (LSU) > LSU processome > pre-60S ribosomal subunit nuclear export > NOC export complexes
